A KEGG organism pathway
Organism: Methanofervidicoccus sp. A16 (Prokaryotes > Archaea > Methanobacteriota > Methanofervidicoccus)
The steps and any description are KEGG's general ones. This genome's genes are matched to them by orthology.

## Reactions
* Propanoate <=> Propanoyl-CoA. ATP + Propanoate + CoA <=> ADP + Orthophosphate + Propanoyl-CoA (R00920, EC 6.2.1.13). Catalysed by acetate---CoA ligase (ADP-forming): CFE53_03485.
* Propanoyl-CoA => 2-Oxobutanoate. 2 Oxidized ferredoxin + 2-Oxobutanoate + CoA <=> 2 Reduced ferredoxin + Propanoyl-CoA + CO2 + 2 H+ (R01199, EC 1.2.7.1). Catalysed by pyruvate ferredoxin oxidoreductase alpha subunit: porA (CFE53_05945); pyruvate ferredoxin oxidoreductase beta subunit: CFE53_05950; pyruvate ferredoxin oxidoreductase delta subunit: CFE53_05940; pyruvate ferredoxin oxidoreductase gamma subunit: CFE53_05935.
* Succinate <=> Succinyl-CoA. ATP + Succinate + CoA <=> ADP + Orthophosphate + Succinyl-CoA (R00405, EC 6.2.1.5). Catalysed by succinyl-CoA synthetase alpha subunit: CFE53_06205; succinyl-CoA synthetase beta subunit: CFE53_02725.

The pathway described above: Propanoate metabolism - Methanofervidicoccus sp. A16
KEGG pathway metf00640
Class: Metabolism > Carbohydrate metabolism
